Organism: Arabis alpina
Source: PlantRegMap
Method: promoter motif matches that lie in conserved elements or pass the FunTFBS conservation filter

Targets with a functional binding site (FunTFBS) (54):
AALP_AA1G009000, AALP_AA1G023200, AALP_AA1G123200, AALP_AA1G129200, AALP_AA1G221900, AALP_AA1G231000, AALP_AA1G237000, AALP_AA1G242200, AALP_AA1G289400, AALP_AA1G303900, AALP_AA2G000100, AALP_AA2G110900, AALP_AA2G131700, AALP_AA2G208100, AALP_AA3G088600, AALP_AA3G098600, AALP_AA3G122100, AALP_AA3G180500, AALP_AA3G195100, AALP_AA3G203500, AALP_AA3G203600, AALP_AA3G204600, AALP_AA3G294200, AALP_AA4G006400, AALP_AA4G061800,
AALP_AA4G230200, AALP_AA4G255200, AALP_AA5G070800, AALP_AA5G137200, AALP_AA5G160300, AALP_AA5G165200, AALP_AA5G249800, AALP_AA6G081800, AALP_AA6G156600, AALP_AA6G294700, AALP_AA7G037000, AALP_AA7G072300, AALP_AA7G097200, AALP_AA7G162000, AALP_AA8G043200, AALP_AA8G118100, AALP_AA8G156700, AALP_AA8G181100, AALP_AA8G188800, AALP_AA8G197800, AALP_AA8G248900, AALP_AA8G294300, AALP_AA8G295900, AALP_AA8G299500, AALP_AA8G413600,
AALP_AA8G457400, AALP_AA8G481300, AALP_AA8G505600, AALP_AAs65178U000200

Targets with a motif in a conserved element (202):
AALP_AA1G017200, AALP_AA1G025300, AALP_AA1G038400, AALP_AA1G038500, AALP_AA1G066300, AALP_AA1G071700, AALP_AA1G077400, AALP_AA1G127100, AALP_AA1G138800, AALP_AA1G169500, AALP_AA1G173200, AALP_AA1G211900, AALP_AA1G225600, AALP_AA1G277400, AALP_AA1G279700, AALP_AA1G299700, AALP_AA1G321700, AALP_AA1G322700, AALP_AA1G325500, AALP_AA1G336200, AALP_AA2G003100, AALP_AA2G047400, AALP_AA2G091900, AALP_AA2G101100, AALP_AA2G102700,
AALP_AA2G104600, AALP_AA2G135500, AALP_AA2G142800, AALP_AA2G151000, AALP_AA2G171500, AALP_AA2G174700, AALP_AA2G194800, AALP_AA2G203800, AALP_AA2G216200, AALP_AA2G226700, AALP_AA2G230000, AALP_AA2G238900, AALP_AA2G242500, AALP_AA3G010700, AALP_AA3G014900, AALP_AA3G022200, AALP_AA3G025100, AALP_AA3G048000, AALP_AA3G058700, AALP_AA3G075500, AALP_AA3G090500, AALP_AA3G099200, AALP_AA3G103600, AALP_AA3G103700, AALP_AA3G109200,
AALP_AA3G118200, AALP_AA3G127900, AALP_AA3G147700, AALP_AA3G149100, AALP_AA3G157200, AALP_AA3G160400, AALP_AA3G168100, AALP_AA3G170900, AALP_AA3G184500, AALP_AA3G262600, AALP_AA3G273000, AALP_AA3G292500, AALP_AA3G295500, AALP_AA3G317300, AALP_AA3G336800, AALP_AA3G367000, AALP_AA3G367100, AALP_AA4G007000, AALP_AA4G035300, AALP_AA4G035400, AALP_AA4G053900, AALP_AA4G057300, AALP_AA4G074700, AALP_AA4G081100, AALP_AA4G081600,
AALP_AA4G092700, AALP_AA4G135200, AALP_AA4G135300, AALP_AA4G159300, AALP_AA4G159400, AALP_AA4G161900, AALP_AA4G168500, AALP_AA4G177700, AALP_AA4G189100, AALP_AA4G195600, AALP_AA4G215500, AALP_AA4G257600, AALP_AA4G258200, AALP_AA4G258300, AALP_AA5G003300, AALP_AA5G014600, AALP_AA5G064500, AALP_AA5G145200, AALP_AA5G161200, AALP_AA5G161300, AALP_AA5G165500, AALP_AA5G185300, AALP_AA5G205500, AALP_AA5G205600, AALP_AA5G210400,
AALP_AA5G212800, AALP_AA5G258200, AALP_AA5G258300, AALP_AA5G269900, AALP_AA5G272100, AALP_AA5G275500, AALP_AA5G277500, AALP_AA5G289700, AALP_AA6G008900, AALP_AA6G011300, AALP_AA6G012900, AALP_AA6G039900, AALP_AA6G046700, AALP_AA6G047300, AALP_AA6G065200, AALP_AA6G067600, AALP_AA6G081300, AALP_AA6G081400, AALP_AA6G105800, AALP_AA6G116300, AALP_AA6G130700, AALP_AA6G168200, AALP_AA6G169900, AALP_AA6G205400, AALP_AA6G205500,
AALP_AA6G255400, AALP_AA6G261200, AALP_AA6G261700, AALP_AA6G270900, AALP_AA6G277000, AALP_AA6G291500, AALP_AA6G295200, AALP_AA6G303600, AALP_AA6G315100, AALP_AA7G045100, AALP_AA7G047000, AALP_AA7G049100, AALP_AA7G056500, AALP_AA7G057900, AALP_AA7G082100, AALP_AA7G083500, AALP_AA7G114800, AALP_AA7G119600, AALP_AA7G131600, AALP_AA7G155000, AALP_AA7G163200, AALP_AA7G186300, AALP_AA7G192800, AALP_AA7G195500, AALP_AA7G200900,
AALP_AA7G223300, AALP_AA7G224700, AALP_AA7G228200, AALP_AA7G233700, AALP_AA7G256900, AALP_AA7G264900, AALP_AA7G268700, AALP_AA8G049600, AALP_AA8G052600, AALP_AA8G052700, AALP_AA8G056900, AALP_AA8G078300, AALP_AA8G087000, AALP_AA8G135700, AALP_AA8G151600, AALP_AA8G181000, AALP_AA8G183000, AALP_AA8G183100, AALP_AA8G185000, AALP_AA8G247500, AALP_AA8G256000, AALP_AA8G273900, AALP_AA8G280600, AALP_AA8G284500, AALP_AA8G288800,
AALP_AA8G291600, AALP_AA8G301800, AALP_AA8G309800, AALP_AA8G320800, AALP_AA8G346900, AALP_AA8G364500, AALP_AA8G373300, AALP_AA8G392800, AALP_AA8G393100, AALP_AA8G395400, AALP_AA8G395500, AALP_AA8G396100, AALP_AA8G405800, AALP_AA8G426000, AALP_AA8G426500, AALP_AA8G446600, AALP_AA8G451900, AALP_AA8G464300, AALP_AA8G487400, AALP_AA8G511800, AALP_AA8G511900, AALP_AA8G514000, AALP_AA8G515500, AALP_AAs45999U001400, AALP_AAs54397U000300,
AALP_AAs54686U000400, AALP_AAs74153U000100

Regulon: AALP_AA8G062800 targets
